APLP1: predicted functional interactions
Reactome functional interaction network. Organism: Homo sapiens.

- APLP1 has a predicted functional interaction (classifier score) with APBB2 (0.91), APLP2 (0.97), APP (0.91), CNTN5 (0.89), DAB1 (0.91), SPON1 (0.91).